MapMan bin: Carbohydrate metabolism > oxidative pentose phosphate pathway > non-oxidative phase
Species: Chlamydomonas reinhardtii
Database: MapMan bin assignment (PLAZA 5.0)
Identifier: 3.9.2
Parent bin: Carbohydrate metabolism > oxidative pentose phosphate pathway
Child terms with annotated genes: Carbohydrate metabolism > oxidative pentose phosphate pathway > non-oxidative phase > ribose 5-phosphate isomerase (1); Carbohydrate metabolism > oxidative pentose phosphate pathway > non-oxidative phase > ribulose-phosphate 3-epimerase (1); Carbohydrate metabolism > oxidative pentose phosphate pathway > non-oxidative phase > transketolase (1)

Carbohydrate metabolism > oxidative pentose phosphate pathway > non-oxidative phase > ribose 5-phosphate isomerase (1):
CHLRE_03g187450v5

Carbohydrate metabolism > oxidative pentose phosphate pathway > non-oxidative phase > ribulose-phosphate 3-epimerase (1):
CHLRE_02g116450v5

Carbohydrate metabolism > oxidative pentose phosphate pathway > non-oxidative phase > transketolase (1):
CHLRE_02g080200v5
